Pathway: Two-component system - Acetobacter pasteurianus IFO 3283-07
KEGG pathway apu02020
Organism: Acetobacter pasteurianus IFO 3283-07 (Prokaryotes > Bacteria > Alphaproteobacteria > Acetobacter)
The steps and any description are KEGG's general ones. This genome's genes are matched to them by orthology.
Class: Environmental Information Processing > Signal transduction

Interactions and regulation (reference wiring, genes placed by orthology):
* Key: -> activation, -| inhibition, => induced expression, =| repressed expression, --- binding, -+- dissociation, ..> indirect effect, -/- lost interaction, ... state change.
* Orthophosphate is linked to phoR (relation type not given)
* phoR -> phoB (phosphorylation)
* Potassium cation is linked to envZ (relation type not given)
* envZ -> ompR (phosphorylation)
* Potassium cation -> kdpD
* kdpD -> kdpE (phosphorylation)
* kdpE => kdpA; kdpB; kdpC
* APA07_16720 [glnD] -> glnBK
* glnBK -> ntrB
* ntrB -> ntrC (phosphorylation)
* ntrC => APA07_06310 [glnA]
* Nitrogen is linked to ntrB and ntrY (relation type not given)
* ntrY -> ntrX (phosphorylation)
* chvG -> chvI (phosphorylation)

Genes:
* phoR (APA07_03180): two component sensor histidine kinase PhoR [K07636; EC 2.7.13.3]
* phoB (APA07_03170): two component response regulator PhoB [K07657]
* APA07_10340: phosphate-binding periplasmic protein [K02040]
* APA07_03190: phosphate-binding periplasmic protein [K02040]
* APA07_15150: acid phosphatase precursor [K09474; EC 3.1.3.2]
* envZ (APA07_17050): two component sensor histidine kinase EnvZ [K07638; EC 2.7.13.3]
* ompR (APA07_17060): two component response regulator OmpR [K07659]
* degP (APA07_07240): endopeptidase DegP/Do [K04771; EC 3.4.21.107]
* degP (APA07_24860): endopeptidase DegP/Do [K04771; EC 3.4.21.107]
* htrA (APA07_25660): endopeptidase DegP/Do [K04771; EC 3.4.21.107]
* acrB (APA07_09650): multidrug efflux pump acriflavin resistance protein AcrB/AcrD/AcrF [K07799]
* acrB (APA07_09640): multidrug efflux pump acriflavin resistance protein AcrB/AcrD/AcrF [K07788]
* acrB (APA07_09630): multidrug efflux pump acriflavin resistance protein AcrB/AcrD/AcrF [K07789]
* kdpD (APA07_40530): two component sensor histidine kinase KdpD [K07646; EC 2.7.13.3]
* kdpD (APA07_43130): two component sensor histidine kinase KdpD [K07646; EC 2.7.13.3]
* kdpE (APA07_40540): two component response regulator KdpE [K07667]
* kdpE (APA07_43140): two component response regulator KdpE [K07667]
* kdpA (APA07_40500): potassium transporter ATPase A chain KdpA [K01546]
* kdpA (APA07_43100): potassium transporter ATPase A chain KdpA [K01546]
* kdpB (APA07_40510): potassium transporter ATPase B chain KdpB [K01547; EC 7.2.2.6]
* kdpB (APA07_43110): potassium transporter ATPase B chain KdpB [K01547; EC 7.2.2.6]
* kdpC (APA07_40520): potassium transporter ATPase C chain KdpC [K01548]
* kdpC (APA07_43120): potassium transporter ATPase C chain KdpC [K01548]
* APA07_00780: cytochrome c oxidase assembly protein [K02259; EC 1.17.99.9]
* dnaA (APA07_12320): chromosomal replication initiator protein DnaA [K02313]
* chvG (APA07_02870): two component sensor histidine kinase ChvG [K14980; EC 2.7.13.3]
* chvI (APA07_02880): two component response regulator ChvI [K14981]
* APA07_16720: uridylyltransferase PII [K00990; EC 2.7.7.59]
* glnBK (APA07_06300): nitrogen regulatory protein PII/GlnB/GlnK [K04751]
* ntrB (APA07_17520): two component sensor histidine kinase NtrB [K07708; EC 2.7.13.3]
* ntrC (APA07_17510): two component response regulator NtrC [K07712]
* APA07_06310: glutamine synthetase [K01915; EC 6.3.1.2]
* ntrY (APA07_17500): two component sensor histidine kinase NtrY [K13598; EC 2.7.13.3]
* ntrX (APA07_17490): two component response regulator NtrX [K13599]
* APA07_05690: acyl-CoA transferase [K01035; EC 2.8.3.8, 2.8.3.9]
* APA07_22340: sodium:dicarboxylate symporter [K11103]
* APA07_00810: two component hybrid sensor histidine kinase and regulator [K13587; EC 2.7.13.3]
* ctrA (APA07_26130): two component response regulator CtrA [K13584]
* APA07_18610: ubiquinol-cytochrome c reductase iron-sulfur subunit [K00411; EC 7.1.1.8]
* APA07_18600: ubiquinol-cytochrome c reductase cytochrome c1 [K00413]
* APA07_08080: ubiquinol-cytochrome c reductase cytochrome c1 [K00413]
* APA07_18590: ubiquinol-cytochrome c reductase cytochrome b [K00410, K00412]
* APA07_08070: ubiquinol-cytochrome c reductase cytochrome b [K00410, K00412]
* APA07_11890: cytochrome c [K08738]
* APA07_15390: cytochrome bd ubiquinol oxidase subunit I [K00425; EC 7.1.1.7]
* APA07_21500: cytochrome bd ubiquinol oxidase subunit I [K00425; EC 7.1.1.7]
* APA07_15380: cytochrome bd ubiquinol oxidase subunit II [K00426; EC 7.1.1.7]
* APA07_21490: cytochrome bd ubiquinol oxidase subunit II [K00426; EC 7.1.1.7]
* tolC (APA07_12430): secretion system type I outer membrane protein TolC [K12340]
* APA07_15300: outer membrane efflux protein [K12340]
* fecR_pupR (APA07_15870): two component sensor histidine kinase FecR/PupR [K07165]
* fecR_pupR (APA07_13630): two component sensor histidine kinase FecR/PupR [K07165]
* fecR_pupR (APA07_13600): two component sensor histidine kinase FecR/PupR [K07165]
